tRNA modification in Qiania dongpingensis NSJ-38

Genome GCF_014337195.1 (Clostridia); 34 of 67 orthologous groups present.

- DusA, tRNA-dihydrouridine synthase (COG0042; EC 1.3.1.91): H9Q78_RS07235 (WP_249304669.1, 325 aa)
  (1) 5,6-dihydrouridine(20) in tRNA + NADP(+) = uridine(20) in tRNA + NADPH + H(+). (2) 5,6-dihydrouridine(20) in tRNA + NAD(+) = uridine(20) in tRNA + NADH + H(+)
- MiaA, tRNA A37 N6-isopentenylltransferase MiaA (COG0324; EC 2.5.1.75): H9Q78_RS01255 (WP_249303106.1, 320 aa)
  adenosine(37) in tRNA + dimethylallyl diphosphate = N(6)-dimethylallyladenosine(37) in tRNA + diphosphate
- MiaB, tRNA A37 methylthiotransferase MiaB (COG0621; EC 2.8.4.3): H9Q78_RS01275 (WP_249303112.1, 479 aa), H9Q78_RS01590 (WP_249303216.1, 447 aa), H9Q78_RS03470 (WP_249303613.1, 468 aa)
  N(6)-dimethylallyladenosine(37) in tRNA + (sulfur carrier)-SH + AH2 + 2 S-adenosyl-L-methionine = 2-methylsulfanyl-N(6)-dimethylallyladenosine(37) in tRNA + (sulfur carrier)-H + 5'-deoxyadenosine + L-methionine + A + S-adenosyl-L-homocysteine + 2 H(+)
- TsaB, tRNA A37 threonylcarbamoyladenosine modification protein TsaB (COG1214): H9Q78_RS05880 (WP_249304224.1, 243 aa)
- TsaC, tRNA A37 threonylcarbamoyladenosine synthetase subunit TsaC/SUA5/YrdC (COG0009; EC 2.7.7.87): H9Q78_RS09300 (WP_249304804.1, 352 aa)
  L-threonine + hydrogencarbonate + ATP = L-threonylcarbamoyladenylate + diphosphate + H2O
- TsaD, tRNA A37 threonylcarbamoyltransferase TsaD (COG0533; EC 2.3.1.234): H9Q78_RS05860 (WP_249304757.1, 349 aa)
  L-threonylcarbamoyladenylate + adenosine(37) in tRNA = N(6)-L-threonylcarbamoyladenosine(37) in tRNA + AMP + H(+)
- TsaE, tRNA A37 threonylcarbamoyladenosine biosynthesis protein TsaE (COG0802): H9Q78_RS05885 (WP_249304226.1, 145 aa)
- TcdA, tRNA A37 threonylcarbamoyladenosine dehydratase (COG1179): H9Q78_RS01890 (WP_249303298.1, 217 aa), H9Q78_RS09900 (WP_249301402.1, 240 aa)
- TrmB, tRNA G46 N7-methylase TrmB (COG0220; EC 2.1.1.33): H9Q78_RS08100 (WP_249300837.1, 242 aa)
  guanosine(46) in tRNA + S-adenosyl-L-methionine = N(7)-methylguanosine(46) in tRNA + S-adenosyl-L-homocysteine
- TrmD, tRNA G37 N-methylase TrmD (COG0336; EC 2.1.1.228): H9Q78_RS01815 (WP_249303282.1, 246 aa)
  guanosine(37) in tRNA + S-adenosyl-L-methionine = N(1)-methylguanosine(37) in tRNA + S-adenosyl-L-homocysteine + H(+)
- MnmA, tRNA U34 2-thiouridine synthase MnmA/TrmU, contains the PP-loop ATPase domain (COG0482; EC 2.8.1.13): H9Q78_RS13195 (WP_249302310.1, 367 aa)
  S-sulfanyl-L-cysteinyl-[protein] + uridine(34) in tRNA + AH2 + ATP = 2-thiouridine(34) in tRNA + L-cysteinyl-[protein] + A + AMP + diphosphate + H(+)
- MnmE, tRNA U34 5-carboxymethylaminomethyl modifying GTPase MnmE/TrmE (COG0486): H9Q78_RS08280 (WP_249300903.1, 459 aa)
- MnmG, tRNA U34 5-carboxymethylaminomethyl modifying enzyme MnmG/GidA (COG0445): H9Q78_RS08275 (WP_249300902.1, 633 aa)
- PcnB, tRNA nucleotidyltransferase/poly(A) polymerase (COG0617; EC 2.7.7.72): H9Q78_RS07810 (WP_249300737.1, 454 aa)
  a tRNA precursor + 2 CTP + ATP = a tRNA with a 3' CCA end + 3 diphosphate
- QueA, S-adenosylmethionine:tRNA-ribosyltransferase-isomerase (queuine synthetase) (COG0809; EC 2.4.99.17): H9Q78_RS12795 (WP_249302172.1, 341 aa)
  7-aminomethyl-7-carbaguanosine(34) in tRNA + S-adenosyl-L-methionine = epoxyqueuosine(34) in tRNA + adenine + L-methionine + 2 H(+)
- SpoU, tRNA G18 (ribose-2'-O)-methylase SpoU (COG0566; EC 2.1.1.34): H9Q78_RS02345 (WP_249303396.1, 247 aa), H9Q78_RS07275 (WP_249300562.1, 263 aa)
  guanosine(18) in tRNA + S-adenosyl-L-methionine = 2'-O-methylguanosine(18) in tRNA + S-adenosyl-L-homocysteine + H(+)
- TadA, tRNA(Arg) A34 adenosine deaminase TadA (COG0590; EC 3.5.4.33): H9Q78_RS08825 (WP_249301077.1, 164 aa)
  adenosine(34) in tRNA + H2O + H(+) = inosine(34) in tRNA + NH4(+)
- RluF, tRNA(Tyr)-35 pseudouridylate synthase RluF (COG1187): H9Q78_RS06315 (WP_249304374.1, 246 aa), H9Q78_RS13150 (WP_249302294.1, 251 aa)
- Tgt, Queuine/archaeosine tRNA-ribosyltransferase (COG0343; EC 2.4.2.29): H9Q78_RS06790 (WP_249304527.1, 381 aa)
  7-aminomethyl-7-carbaguanine + guanosine(34) in tRNA = 7-aminomethyl-7-carbaguanosine(34) in tRNA + guanine
- TilS, tRNA(Ile)-lysidine synthase TilS/MesJ or tRNA-C32 2-thiocytidine synthase TtcA (COG0037; EC 6.3.4.19;EC 2.8.1.-): H9Q78_RS01115 (WP_249303064.1, 242 aa), H9Q78_RS07380 (WP_249300593.1, 493 aa)
  cytidine(34) in tRNA(Ile2) + L-lysine + ATP = lysidine(34) in tRNA(Ile2) + AMP + diphosphate + H(+)
- TmcAL, tRNA(Met) C34-N4-acetylcytidine synthase TmcAL (COG1323; EC 6.3.4.-): H9Q78_RS01680 (WP_249303249.1, 432 aa)
- Trm4, tRNA-C34 or C48 C5-methylase Trm4/Trm9 (COG0144; EC:2.1.1.229;EC 2.1.1.-): H9Q78_RS00760 (WP_249302985.1, 472 aa), H9Q78_RS03195 (WP_249303563.1, 466 aa)
  5-(carboxymethyl)uridine(34) in tRNA + S-adenosyl-L-methionine = 5-(2-methoxy-2-oxoethyl)uridine(34) in tRNA + S-adenosyl-L-homocysteine
- TrmA, tRNA/tmRNA/rRNA uracil-C5-methylase, TrmA/RlmC/RlmD family (COG2265; EC 2.1.1.35;EC 2.1.1.189;EC 2.1.1.190): H9Q78_RS04145 (WP_249303743.1, 452 aa), H9Q78_RS04210 (WP_249303755.1, 499 aa), H9Q78_RS09490 (WP_249301274.1, 475 aa)
  uridine(54) in tRNA + S-adenosyl-L-methionine = 5-methyluridine(54) in tRNA + S-adenosyl-L-homocysteine + H(+); uridine(747) in 23S rRNA + S-adenosyl-L-methionine = 5-methyluridine(747) in 23S rRNA + S-adenosyl-L-homocysteine + H(+); uridine(1939) in 23S rRNA + S-adenosyl-L-methionine = 5-methyluridine(1939) in 23S rRNA + S-adenosyl-L-homocysteine + H(+)
- Dcm, tRNA-C38 C5-methylase DNMT2/TRDMT1 (COG0270; EC 2.1.1.204): H9Q78_RS11885 (WP_249301937.1, 440 aa)
  cytidine(38) in tRNA + S-adenosyl-L-methionine = 5-methylcytidine(38) in tRNA + S-adenosyl-L-homocysteine + H(+)
- CmoM, tRNA-U34 5-carboxymethoxyuridine methylase CmoM (COG2227; EC:2.1.1.-): H9Q78_RS10275 (WP_249301538.1, 263 aa), H9Q78_RS11445 (WP_249301850.1, 284 aa), H9Q78_RS13095 (WP_249302281.1, 276 aa)
- TapT, tRNA-U47 aminocarboxypropyltransferase TapT (COG1187; EC:2.5.1.25): H9Q78_RS06315 (WP_249304374.1, 246 aa), H9Q78_RS13150 (WP_249302294.1, 251 aa)
  a uridine in tRNA + S-adenosyl-L-methionine = a 3-[(3S)-3-amino-3-carboxypropyl]uridine in tRNA + S-methyl-5'-thioadenosine + H(+)
- TrmK, tRNA-A22 N1-methylase (COG2384; EC 2.1.1.217): H9Q78_RS14070 (WP_249302607.1, 253 aa)
  adenosine(22) in tRNA + S-adenosyl-L-methionine = N(1)-methyladenosine(22) in tRNA + S-adenosyl-L-homocysteine + H(+)
- TrmL, tRNA(Leu) C34 or U34 (ribose-2'-O)-methylase TrmL, contains SPOUT domain (COG0219; EC 2.1.1.207): H9Q78_RS09445 (WP_249301258.1, 166 aa)
  (1) cytidine(34) in tRNA + S-adenosyl-L-methionine = 2'-O-methylcytidine(34) in tRNA + S-adenosyl-L-homocysteine + H(+). (2) 5-carboxymethylaminomethyluridine(34) in tRNA(Leu) + S-adenosyl-L-methionine = 5-carboxymethylaminomethyl-2'-O-methyluridine(34) in tRNA(Leu) + S-adenosyl-L-homocysteine + H(+)
- TrmN6, tRNA1(Val) A37 N6-methylase TrmN6 (COG4123; EC 2.1.1.223): H9Q78_RS08490 (WP_249300956.1, 245 aa)
  adenosine(37) in tRNA1(Val) + S-adenosyl-L-methionine = N(6)-methyladenosine(37) in tRNA1(Val) + S-adenosyl-L-homocysteine + H(+)
- TrmO, tRNA (Thr-GGU) A37 N6-methylase (COG1720; EC 2.1.1.-): H9Q78_RS01730 (WP_249304693.1, 158 aa)
- TrmR, tRNA 5-hydroxyU34 O-methylase TrmR/YrrM (COG4122; EC 2.1.1.-): H9Q78_RS03440 (WP_249303611.1, 214 aa)
- Trm14, tRNA-G6 N2-methylase Trm14 (COG0116; EC 2.1.1.256): H9Q78_RS05640 (WP_249304170.1, 388 aa)
  guanosine(6) in tRNA + S-adenosyl-L-methionine = N(2)-methylguanosine(6) in tRNA + S-adenosyl-L-homocysteine + H(+)
- TruA, tRNA-U38,U39,U40 pseudouridine synthase TruA (COG0101; EC 5.4.99.12): H9Q78_RS04340 (WP_249303780.1, 248 aa), H9Q78_RS10760 (WP_249301693.1, 345 aa)
  uridine(38/39/40) in tRNA = pseudouridine(38/39/40) in tRNA
- TruB, tRNA-U55 pseudouridine synthase TruB (COG0130; EC 5.4.99.25): H9Q78_RS12760 (WP_249302156.1, 319 aa)
  uridine(55) in tRNA = pseudouridine(55) in tRNA
Not found in this genome: MiaE (COG4445), Bud32 (COG3642), Pcc1 (COG2892), Trm11 (COG1041), MnmC (COG4121), QueC (COG0603), QueD (COG0720), QueE (COG0602), QueFC (COG0780), QueG (COG1600), CCA1 (COG1746), Cgi121 (COG1617), Gcd14 (COG2519), Pus10 (COG1258), SEN2 (COG1676), SelU (COG2603), Tan1 (COG1818), Thg1 (COG4021), TiaS (COG1571), TmcA (COG1444), Trl1 (COG5324), Trm5 (COG2520), Trm7 (COG0293), TrmFO (COG1206), TrmJ (COG0565), CmoB (COG0500), TrmY (COG1901), Trm1 (COG1867), Trm10 (COG2419), TruD (COG0585), Tyw1 (COG0731), Tyw3 (COG1590),  (COG2117)
